# Clade-specific metabolism > Brassicaceae > glucosinolate biosynthesis > benzenic and indolic core structure > glutathione S-transferase

Organism: Arabidopsis thaliana
Source: MapMan bin assignment (PLAZA 5.0)

Genes assigned to this bin (2):
- GSTF10 (glutathione S-transferase PHI 10)
- GSTF9 (glutathione S-transferase PHI 9)

Identifier: 30.1.1.6.4
Parent bin: Clade-specific metabolism > Brassicaceae > glucosinolate biosynthesis > benzenic and indolic core structure
